Pathway: Bacterial invasion of epithelial cells - Musca domestica (house fly)
KEGG pathway mde05100
Organism: Musca domestica (house fly) (Eukaryotes > Animals > Insects > Diptera)
Derived from the reference map by orthology, which does not show that the pathway is active here.
Class: Human Diseases > Infectious disease: bacterial

Many pathogenic bacteria can invade phagocytic and non-phagocytic cells and colonize them intracellularly, then become disseminated to other cells. Invasive bacteria induce their own uptake by non-phagocytic host cells (e.g. epithelial cells) using two mechanisms referred to as zipper model and trigger model. Listeria, Staphylococcus, Streptococcus, and Yersinia are examples of bacteria that enter using the zipper model. These bacteria express proteins on their surfaces that interact with cellular receptors, initiating signalling cascades that result in close apposition of the cellular membrane around the entering bacteria. Shigella and Salmonella are the examples of bacteria entering cells using the trigger model. These bacteria use type III secretion systems to inject protein effectors that interact with the actin cytoskeleton.

[Interactions and regulation (reference wiring, genes placed by orthology)]
- arm is linked to alpha-Cat (relation type not given).
- Src64B activates Cortactin and Fak.
- Cortactin activates shi.
- mys activates Ilk.
- Ilk phosphorylates Pax.
- Pax activates Act88F group (Act88F, 101887443 [ACTB_G1], 101888968 [ACTB_G1], 101890414 [ACTB_G1], 101901018 [ACTB_G1]).
- Pi3K21B/Pi3K92E activates 101898849 [CDC42]/101899656 [CDC42].
- 101898849 [CDC42]/101899656 [CDC42] activates 101891727 [WASL]/131800433 [WASL].
- 101891727 [WASL]/131800433 [WASL] activates Arp2 group (Arp2, Arp3, Arpc5, Arpc4, Arpc3A, Arpc1, 101900479 [ARPC2], 131802067 [ARPC2]).
- Arp2 group activates Act88F group.
- Crk activates mbc.
- mbc activates Rac2 group (Rac2, RhoL, Mtl, Rac1, 131806997 [RAC1]).
- Ced-12 activates mbc.
- 101900695 [RHOA]/131801357 [RHOA] activates Act88F group.
- 101895839 [VCL]/131802317 [VCL] activates Act88F group.

[Genes]
- arm (101899911): armadillo segment polarity protein [K02105]
- alpha-Cat (101900820): catenin alpha [K05691]
- Pi3K21B (101896300): phosphatidylinositol 3-kinase regulatory subunit gamma [K02649]
- Pi3K92E (101900071): phosphatidylinositol 4,5-bisphosphate 3-kinase catalytic subunit delta isoform [K00922; EC 2.7.1.153]
- Crk (101900499): adapter molecule Crk [K04438]
- mbc (101891400): dedicator of cytokinesis protein 1 isoform X1 [K13708]
- 101898849: cdc42 homolog [K04393]
- 101899656: cdc42 homolog [K04393]
- Rac2 (101893580): ras-related protein Rac2 [K04392]
- RhoL (101897174): ras-like GTP-binding protein RhoL [K04392]
- Mtl (101898196): ras-related C3 botulinum toxin substrate 1 isoform X2 [K04392]
- Rac1 (101900181): ras-related protein Rac1 [K04392]
- 131806997: ras-related C3 botulinum toxin substrate 1-like [K04392]
- 101891727: actin nucleation-promoting factor WASL isoform X1 [K23612]
- 131800433: actin nucleation-promoting factor WASL-like isoform X1 [K23612]
- Arp2 (101890958): actin-related protein 2 isoform X1 [K17260]
- Arp3 (101895575): actin-related protein 3 [K18584]
- Arpc1 (101895622): actin-related protein 2/3 complex subunit 1A-B [K05757]
- 101900479: actin-related protein 2/3 complex subunit 2 [K05758]
- 131802067: actin-related protein 2/3 complex subunit 2 [K05758]
- Arpc3A (101896526): actin-related protein 2/3 complex subunit 3 [K05756]
- Arpc4 (101890445): actin-related protein 2/3 complex subunit 4 [K05755]
- Arpc5 (101889051): actin-related protein 2/3 complex subunit 5-C [K05754]
- 101887443: actin-87E [K05692]
- 101888968: actin-5C [K05692]
- 101890414: actin-57B [K05692]
- Act88F (101895248): actin, indirect flight muscle [K05692]
- 101901018: actin-5, muscle-specific [K05692]
- Septin1 (101900716): septin-1 isoform X1 [K16942]
- 101892749: septin-2 [K16939]
- 101898504: septin-2-like [K16939]
- 101901558: septin-2 [K16939]
- Cbl (101900304): E3 ubiquitin-protein ligase CBL-B [K04707; EC 2.3.2.27]
- Shc (101892485): SHC-transforming protein 2 [K06279]
- shi (101894249): dynamin isoform X1 [K01528; EC 3.6.5.5]
- Chc (101898560): clathrin heavy chain [K04646]
- Cortactin (101890336): hematopoietic lineage cell-specific protein [K06106]
- Src64B (101901281): tyrosine-protein kinase Src64B [K05704; EC 2.7.10.2]
- Fak (101887255): focal adhesion kinase 1 [K05725; EC 2.7.10.2]
- Pax (101900781): leupaxin isoform X1 [K05760]
- mys (101901675): integrin beta-PS isoform X1 [K05719]
- Ilk (101895541): integrin-linked protein kinase [K06272; EC 2.7.11.1]
- PolZ2 (101894769): DNA polymerase zeta subunit 2 isoform X2 [K13728]
- Ced-12 (101892210): engulfment and cell motility protein 1 [K12366]
- 101900695: ras-like GTP-binding protein Rho1 isoform X1 [K04513]
- 131801357: ras-like GTP-binding protein Rho1 isoform X1 [K04513]
- 101895839: vinculin [K05700]
- 131802317: vinculin [K05700]
